Organism: Acer truncatum
Source: MapMan bin assignment (PLAZA 5.0)

Genes assigned to this bin (1):
- Atru.chr9.1748

MapMan bin: Vesicle trafficking > post-Golgi trafficking > vesicle tethering > Golgin-mediated tethering > golgin (GC2)
Identifier: 22.3.4.10.4
Parent bin: Vesicle trafficking > post-Golgi trafficking > vesicle tethering > Golgin-mediated tethering
